MapMan bin: Vesicle trafficking > post-Golgi trafficking > clathrin coated vesicle (CCV) machinery > CCV plasma membrane detachment > dynamin (DRP2)
Species: Chenopodium quinoa
Database: MapMan bin assignment (PLAZA 5.0)
Identifier: 22.3.1.9.1
Parent bin: Vesicle trafficking > post-Golgi trafficking > clathrin coated vesicle (CCV) machinery > CCV plasma membrane detachment

Genes assigned to this bin (2):
- LOC110687943 (dynamin-2B-like)
- LOC110704031 (dynamin-2B-like)
